One subsystem of Path2Models BMID000000141787, a genome-scale metabolic model of Psychrobacter sp. (strain PRwf-1): 10 reactions and 12 genes.
The model assigns no subsystems; reactions are grouped by the KEGG pathway of their KEGG reaction, so a group may be only a fragment of its pathway. Arrows are two-way because the pipeline did not curate directions.

- L-cysteine zwitterion + [Enzyme]-cysteine ⇌ L-alanine zwitterion + [Enzyme]-S-sulfanylcysteine in the intracellular. L-cysteine:[ThiI] sulfurtransferase (EC 2.8.1.7), encoded by PsycPRwf_1629.
- H(+) + ADP + 4-methyl-5-(2-phosphonatooxyethyl)thiazole(2-) ⇌ ATP + 5-(2-hydroxyethyl)-4-methylthiazole in the intracellular. ATP:4-methyl-5-(2-hydroxyethyl)-thiazole 2-phosphotransferase (EC 2.7.1.50), encoded by PsycPRwf_0830 or MetaCyc_GHZF_849_MONOMER.
- 2-Methyl-4-amino-5-hydroxymethylpyrimidine diphosphate + ADP ⇌ ATP + 4-amino-2-methyl-5-phosphonatomethylpyrimidine(2-) in the intracellular. ATP:4-amino-2-methyl-5-phosphomethylpyrimidine phosphotransferase (EC 2.7.4.7), encoded by PsycPRwf_0828 or MetaCyc_GHZF_847_MONOMER.
- H(+) + ADP + 4-amino-2-methyl-5-phosphonatomethylpyrimidine(2-) ⇌ ATP + 4-amino-5-hydroxymethyl-2-methylpyrimidine in the intracellular. ATP:4-amino-5-hydroxymethyl-2-methylpyrimidine 5-phosphotransferase (EC 2.7.1.49), encoded by PsycPRwf_0828 or MetaCyc_GHZF_847_MONOMER.
- 4-amino-5-hydroxymethyl-2-methylpyrimidine ⇌ 5-amino-1-(5-phosphonato-D-ribosyl)imidazol-3-ium in the intracellular. R03472, encoded by PsycPRwf_2272.
- H(+) + 2-Methyl-4-amino-5-hydroxymethylpyrimidine diphosphate + 4-methyl-5-(2-phosphonatooxyethyl)thiazole(2-) ⇌ diphosphate(3-) + thiamine(1+) monophosphate(2-) in the intracellular. 2-methyl-4-amino-5-hydroxymethylpyrimidine-diphosphate:4-methyl-5-(2-phosphoethyl)-thiazole 2-methyl-4-aminopyridine-5-methenyltransferase (EC 2.5.1.3), encoded by PsycPRwf_0829 or MetaCyc_GHZF_848_MONOMER.
- ATP + thiamine(1+) monophosphate(2-) ⇌ ADP + Thiamine diphosphate in the intracellular. ATP:thiamin-phosphate phosphotransferase (EC 2.7.4.16), encoded by PsycPRwf_2283 or MetaCyc_GHZF_2353_MONOMER.
- H2O + Thiamine diphosphate ⇌ H(+) + thiamine(1+) monophosphate(2-) + phosphate in the intracellular. Thiamin diphosphate phosphohydrolase (EC 3.6.1.15), encoded by PsycPRwf_2283.
- H(+) + pyruvate + D-glyceraldehyde 3-phosphate ⇌ CO(2) + 1-deoxy-D-xylulose 5-phosphate(2-) in the intracellular. 1-Deoxy-D-xylulose-5-phosphate pyruvate-lyase (carboxylating) (EC 2.2.1.7), encoded by PsycPRwf_0411 or MetaCyc_GHZF_420_MONOMER.
- 2-(2-carboxy-4-methylthiazol-5-yl)ethyl phosphate ⇌ (R,Z)- 2-(2-carboxy-4-methylthiazol-5(2H)-ylidene)ethyl phosphate in the intracellular. 2-(2-carboxy-4-methylthiazol-5-yl)ethyl phosphate isomerase (EC 5.3.99.10), no gene assigned.

Subsystem: Thiamine metabolism